Trehalose biosynthesis in Pseudarthrobacter chlorophenolicus A6

Class: Glycan biosynthesis. Proteins placed by automatic annotation (unreviewed entries).

Member: trehalose-phosphatase (EC 3.1.3.12). Genes: Achl_0868 (B8HCT0)
  alpha,alpha-trehalose 6-phosphate + H2O = alpha,alpha-trehalose + phosphate [RHEA:23420]
Other members. Genes: Achl_2616 (B8HCG5)
